# Protein homeostasis > ubiquitin-proteasome system > N-degron pathways > Arg/N-degron pathway > Arg/N-recognin activities > type-II-residues E3 ubiquitin ligase (PRT1)

Organism: Oryza sativa ssp. japonica
Source: MapMan bin assignment (PLAZA 5.0)

Genes assigned to this bin (1):
- LOC4330014 (E3 ubiquitin-protein ligase PRT1)

Identifier: 19.2.1.2.2.2
Parent bin: Protein homeostasis > ubiquitin-proteasome system > N-degron pathways > Arg/N-degron pathway > Arg/N-recognin activities
